3-chlorocatechol degradation in Paraburkholderia xenovorans LB400

Class: Aromatic compound metabolism. Proteins placed by automatic annotation (unreviewed entries).

Other members. Genes: clcB (Bxe_A1129, Q13VS2), catB (Bxe_A2108, Q13YH9)
